Reactions with no subsystem in Streptococcus marmotae HTS5
Subsystem of EMBL GEMs Streptococcus marmotae HTS5, a genome-scale metabolic model of Streptococcus marmotae HTS5. It holds 15 reactions and 10 genes.

- Nicotinamide adenine dinucleotide + 1-Propanol <=> H+ + Nicotinamide adenine dinucleotide - reduced + Propanal in the cytosol. Alcohol dehydrogenase (propanol) (EC 1.1.1.202), encoded by WP_067090492.1.
- Nicotinamide adenine dinucleotide phosphate + Butanol => Butanal + H+ + Nicotinamide adenine dinucleotide phosphate - reduced in the cytosol. Alcohol dehydrogenase (butanol) NADP depnedent (EC 1.1.1, 1.1.1.-, 1.1.1.1), no gene assigned.
- (S)-3-Hydroxydodecanoyl-CoA <=> H2O + Trans Dodec 2 enoyl CoA in the cytosol. 3 hydroxyacyl CoA dehydratase  3 hydroxydodecanoyl CoA, encoded by WP_067090111.1.
- Acetoacetyl-CoA + H+ + Nicotinamide adenine dinucleotide - reduced <=> Nicotinamide adenine dinucleotide + S 3 Hydroxybutyryl CoA in the cytosol. 3 hydroxyacyl CoA dehydrogenase  acetoacetyl CoA, encoded by WP_067090084.1.
- S 3 Hydroxybutyryl CoA <=> Crotonoyl-CoA + H2O in the cytosol. 3 hydroxyacyl CoA dehydratase  3 hydroxybutanoyl CoA, encoded by WP_067090111.1.
- 5-Formamido-1-(5-phospho-D-ribosyl)imidazole-4-carboxamide => H2O + IMP in the cytosol. IMP cyclohydrolase (EC 3.5.4.10), encoded by WP_067087582.1.
- (S)-2-Acetolactate + H+ + Nicotinamide adenine dinucleotide phosphate - reduced => (R)-2,3-Dihydroxy-3-methylbutanoate + Nicotinamide adenine dinucleotide phosphate in the cytosol. Acetohydroxy acid isomeroreductase (EC 1.1.1.86), encoded by WP_067086497.1.
- Nicotinate D-ribonucleotide + Diphosphate <=> H+ + Nicotinate + 5-Phospho-alpha-D-ribose 1-diphosphate in the cytosol. Nicotinate phosphoribosyltransferase, encoded by WP_067091339.1.
- Coenzyme A + Pyruvate + Ferredoxin (oxidized form 4:2) <=> Acetyl-CoA + CO2 + H+ + Ferredoxin (reduced form 4:2) in the cytosol. Pyruvate synthase, encoded by WP_067091607.1.
- Acetoacetyl-CoA + Acetyl-CoA + H2O => Coenzyme A + H+ + Hydroxymethylglutaryl CoA in the cytosol. Hydroxymethylglutaryl CoA synthase (ir) (EC 2.3.3.10), encoded by WP_067086173.1.
- 2 H+ + 2 Nicotinamide adenine dinucleotide phosphate - reduced + Hydroxymethylglutaryl CoA => Coenzyme A + 2 Nicotinamide adenine dinucleotide phosphate + R Mevalonate in the cytosol. Hydroxymethylglutaryl CoA reductase (ir) (EC 1.1.1.34), encoded by WP_067086175.1.
- 2 Reduced glutathione + S-Sulfo-L-cysteine <=> L-Cysteine + Oxidized glutathione + H+ + Sulfite in the cytosol. SCYSSL, no gene assigned.
- L-Cysteine + O-Succinyl-L-homoserine => H+ + Succinate + L Cystathionine in the cytosol. O succinylhomoserine lyase  L cysteine, encoded by WP_067085926.1.
- H2O + L Cystathionine => 2-Oxobutanoate + L-Cysteine + Ammonium in the cytosol. Cystathionine g lyase, encoded by WP_067085926.1.
- 0.000215957 10-Formyltetrahydrofolate + 0.497466 L-Alanine + 0.000215957 S-Adenosyl-L-methionine + 0.286451 L-Arginine + 0.233442 L-Asparagine + 0.233442 L-Aspartate + 52.4155 ATP + 0.00504062 Calcium + 0.00504062 Chloride + 0.000557809 Coenzyme A + 9.68419e-05 Co2+ + 0.129292 CTP + 0.000686609 Cu2+ + 0.0886878 L-Cysteine + 0.0253397 DATP + 0.0261638 DCTP + 0.0261638 DGTP + 0.0253397 DTTP + 0.000215957 Flavin adenine dinucleotide oxidized + 0.00650293 Fe2+ + 0.00756142 Fe3+ + 0.254849 L-Glutamine + 0.254849 L-Glutamate + 0.59329 Glycine + 0.208303 GTP + 47.0666 H2O + 0.0917461 L-Histidine + 0.281354 L-Isoleucine + 0.189029 Potassium + 0.436303 L-Leucine + 0.332324 L-Lysine + 0.148832 L-Methionine + 0.00840103 Magnesium + 0.000215957 5,10-Methylenetetrahydrofolate + 0.000669178 Mn2+ + 9.68419e-05 Menaquinol 8 + 0.00177318 Nicotinamide adenine dinucleotide + 0.000432883 Nicotinamide adenine dinucleotide phosphate + 0.179414 L-Phenylalanine + 0.214074 L-Proline + 0.000215957 Pyridoxal 5'-phosphate + 0.000215957 Riboflavin + 0.208977 L-Serine + 0.004201 Sulfate + 0.000215957 5,6,7,8-Tetrahydrofolate + 0.000215957 Thiamine diphosphate + 0.245675 L-Threonine + 0.0550478 L-Tryptophan + 0.133541 L-Tyrosine + 0.0968419 Undecaprenyl-diphospho-N-acetylmuramoyl-(N-acetylglucosamine)-L-ala-D-glu-meso-2,6-diaminopimeloyl-D-ala-D-ala + 0.139553 UTP + 0.409798 L-Valine + 0.000330231 Zinc => 52.2462 ADP + 52.2462 H+ + 52.242 Phosphate + 0.749462 Diphosphate in the cytosol. Biomass reaction, no gene assigned.